# Solute transport > channels > VIC superfamily > cation channel (DMI1)

Organism: Schrenkiella parvula
Source: MapMan bin assignment (PLAZA 5.0)

Genes assigned to this bin (2):
- Sp2g08530
- Sp6g11680

Identifier: 24.3.2.5
Parent bin: Solute transport > channels > VIC superfamily
